D-ribose degradation in Alloscardovia macacae

Class: Carbohydrate metabolism. Proteins placed by automatic annotation (unreviewed entries).

Sub-pathway: D-ribose 5-phosphate from beta-D-ribopyranose
Step 2 of 2: ribokinase (EC 2.7.1.15). Genes: rbsK (ALMA_1235, A0A261F3H9)
  D-ribose + ATP = D-ribose 5-phosphate + ADP + H(+) [RHEA:13697]
